Glucosinolate biosynthesis in Caenorhabditis briggsae
Subsystem of Path2Models BMID000000141088, a genome-scale metabolic model of Caenorhabditis briggsae. It holds 3 reactions and 2 genes.
The model assigns no subsystems; reactions are grouped by the KEGG pathway of their KEGG reaction, so a group may be only a fragment of its pathway. Arrows are two-way because the pipeline did not curate directions.

1. L-Valine:2-oxoglutarate aminotransferase (MNXR32586_i), EC 2.6.1.42, 2.6.1.6
   3-methyl-2-oxobutanoate + L-glutamate <-> L-valine zwitterion + 2-oxoglutarate  (intracellular)
   Genes: CBG00050 or CBG05537

2. L-Isoleucine:2-oxoglutarate aminotransferase (MNXR31743_i), EC 2.6.1.42, 2.6.1.67
   2-oxoglutarate + L-isoleucine zwitterion <-> (S)-3-methyl-2-oxovalerate + L-glutamate  (intracellular)
   Genes: CBG00050 or CBG05537

3. L-Leucine:2-oxoglutarate aminotransferase (MNXR31792_i), EC 2.6.1.42, 2.6.1.6, 2.6.1.67
   4-methyl-2-oxopentanoate + L-glutamate <-> L-leucine zwitterion + 2-oxoglutarate  (intracellular)
   Genes: CBG00050 or CBG05537

Genes: CBG00050, CBG05537